Organism: Bombilactobacillus bombi BI-2.5, genome GCF_003522965.1 (Bacilli); 1 of 18 orthologous groups of one pathway present.

- TraF, Type IV secretion/DNA transfer system protease TraF (COG4959): DS830_RS00765 (WP_118899415.1, 196 aa)
Not found in this genome: VirB1 (COG6031), VirB2 (COG3838), VirB3 (COG3702), VirB4 (COG3451), VirB5 (COG6032), VirB6 (COG3704), VirB7 (COG6033), VirB8 (COG3736), VirB9 (COG3504), VirB10 (COG2948), VirB11 (COG0630), VirD2 (COG3843), VirD4 (COG3505), VirJ (COG3946), TrbD (COG5268), TrbF (COG3701), TrbL (COG3846)

Pathway or system: Type IV secretion system.
